One subsystem of AGORA2 Bacteroides ovatus ERR1203959, a genome-scale metabolic model of Bacteroides ovatus ERR1203959, version 2.01: 202 reactions and 105 genes.

1. Demand for ATP, Cytosolic
   ATP + H2O → ADP + H+ + phosphate  (cytosol)

2. DNA replication
   → DNA replication  (cytosol)
   Genes: ERR1203959.contigs.RAST.CDS.3777 and unknown genes and ERR1203959.contigs.RAST.CDS.1980 and (ERR1203959.contigs.RAST.CDS.374 or ERR1203959.contigs.RAST.CDS.1257 or ERR1203959.contigs.RAST.CDS.3254) and ERR1203959.contigs.RAST.CDS.2090 and unknown gene and ERR1203959.contigs.RAST.CDS.1377 and ERR1203959.contigs.RAST.CDS.278 and unknown gene and ERR1203959.contigs.RAST.CDS.3179 and unknown genes and ERR1203959.contigs.RAST.CDS.2745 and ERR1203959.contigs.RAST.CDS.4658 and ERR1203959.contigs.RAST.CDS.3637 and unknown gene and (ERR1203959.contigs.RAST.CDS.1290 or ERR1203959.contigs.RAST.CDS.491 or ERR1203959.contigs.RAST.CDS.3730 or ERR1203959.contigs.RAST.CDS.2464 or ERR1203959.contigs.RAST.CDS.4985) and ERR1203959.contigs.RAST.CDS.3512 and ERR1203959.contigs.RAST.CDS.2102 and (ERR1203959.contigs.RAST.CDS.2208 or ERR1203959.contigs.RAST.CDS.2095) and ERR1203959.contigs.RAST.CDS.442 and ERR1203959.contigs.RAST.CDS.1596

3. Protein biosynthesis
   → Protein biosynthesis  (cytosol)
   Genes: ERR1203959.contigs.RAST.CDS.2072 and ERR1203959.contigs.RAST.CDS.3803 and ERR1203959.contigs.RAST.CDS.3798 and ERR1203959.contigs.RAST.CDS.3819 and ERR1203959.contigs.RAST.CDS.3831 and ERR1203959.contigs.RAST.CDS.2878 and ERR1203959.contigs.RAST.CDS.4929 and ERR1203959.contigs.RAST.CDS.3055 and ERR1203959.contigs.RAST.CDS.2664 and ERR1203959.contigs.RAST.CDS.2762 and ERR1203959.contigs.RAST.CDS.2073 and ERR1203959.contigs.RAST.CDS.3829 and ERR1203959.contigs.RAST.CDS.327 and ERR1203959.contigs.RAST.CDS.3824 and ERR1203959.contigs.RAST.CDS.3810 and ERR1203959.contigs.RAST.CDS.3830 and ERR1203959.contigs.RAST.CDS.2120 and ERR1203959.contigs.RAST.CDS.459 and ERR1203959.contigs.RAST.CDS.241 and ERR1203959.contigs.RAST.CDS.2164 and ERR1203959.contigs.RAST.CDS.3823 and ERR1203959.contigs.RAST.CDS.461 and ERR1203959.contigs.RAST.CDS.4002 and ERR1203959.contigs.RAST.CDS.3816 and ERR1203959.contigs.RAST.CDS.2665 and unknown genes and ERR1203959.contigs.RAST.CDS.3821 and ERR1203959.contigs.RAST.CDS.4931 and ERR1203959.contigs.RAST.CDS.5087 and ERR1203959.contigs.RAST.CDS.3569 and ERR1203959.contigs.RAST.CDS.3802 and ERR1203959.contigs.RAST.CDS.5028 and ERR1203959.contigs.RAST.CDS.216 and ERR1203959.contigs.RAST.CDS.3815 and ERR1203959.contigs.RAST.CDS.3832 and unknown gene and ERR1203959.contigs.RAST.CDS.3806 and ERR1203959.contigs.RAST.CDS.2876 and ERR1203959.contigs.RAST.CDS.3805 and ERR1203959.contigs.RAST.CDS.3822 and ERR1203959.contigs.RAST.CDS.3396 and ERR1203959.contigs.RAST.CDS.3634 and unknown gene and ERR1203959.contigs.RAST.CDS.3814 and ERR1203959.contigs.RAST.CDS.4916 and ERR1203959.contigs.RAST.CDS.1137 and ERR1203959.contigs.RAST.CDS.3796 and ERR1203959.contigs.RAST.CDS.3808 and ERR1203959.contigs.RAST.CDS.3807 and ERR1203959.contigs.RAST.CDS.3812 and ERR1203959.contigs.RAST.CDS.3817 and ERR1203959.contigs.RAST.CDS.2746 and ERR1203959.contigs.RAST.CDS.4235 and ERR1203959.contigs.RAST.CDS.3906 and ERR1203959.contigs.RAST.CDS.3818 and ERR1203959.contigs.RAST.CDS.2666 and ERR1203959.contigs.RAST.CDS.460 and ERR1203959.contigs.RAST.CDS.1837 and ERR1203959.contigs.RAST.CDS.4275 and ERR1203959.contigs.RAST.CDS.2809 and ERR1203959.contigs.RAST.CDS.2219 and (ERR1203959.contigs.RAST.CDS.4626 or ERR1203959.contigs.RAST.CDS.1866) and ERR1203959.contigs.RAST.CDS.3811 and ERR1203959.contigs.RAST.CDS.3781 and ERR1203959.contigs.RAST.CDS.3809 and ERR1203959.contigs.RAST.CDS.3834 and ERR1203959.contigs.RAST.CDS.4930 and ERR1203959.contigs.RAST.CDS.2875 and ERR1203959.contigs.RAST.CDS.3721 and ERR1203959.contigs.RAST.CDS.3797 and ERR1203959.contigs.RAST.CDS.3820 and ERR1203959.contigs.RAST.CDS.3825 and ERR1203959.contigs.RAST.CDS.3813 and ERR1203959.contigs.RAST.CDS.656 and ERR1203959.contigs.RAST.CDS.3789

4. RNA transcription
   → RNA transcription  (cytosol)
   Genes: unknown gene and ERR1203959.contigs.RAST.CDS.3800 and unknown gene and ERR1203959.contigs.RAST.CDS.3909 and ERR1203959.contigs.RAST.CDS.1711 and ERR1203959.contigs.RAST.CDS.2096 and unknown gene and (ERR1203959.contigs.RAST.CDS.934 or ERR1203959.contigs.RAST.CDS.3799) and unknown genes and ERR1203959.contigs.RAST.CDS.2726 and ERR1203959.contigs.RAST.CDS.3833 and ERR1203959.contigs.RAST.CDS.917

Boundary reactions, cytosol, leaves the system: 2-(Hydroxymethyl)phenol; 4-Hydroxy-benzyl alcohol; 5-deoxyribose; 5-Methylthio-D-ribose.

Boundary reactions, extracellular space, both ways: (S)-propane-1,2-diol; meso-2,6-Diaminoheptanedioate; 2-Oxobutanoate; 2-o-methylfucose (rare sugar in rhamnogalacturonan II); 2-O-methylxylose (rare sugar in rhamnogalacturonan II); 3-deoxy-d-lyxo-heptulosaric acid (rare sugar in rhamnogalacturonan II); 4-Aminobutanoate; Valeric Acid; Tyr-194 of apo-glycogenin protein (primer for glycogen synthesis); Acetate; Aceric acid (3-C-carboxy-5-deoxy-l-xylose) (rare sugar in rhamnogalacturonan II); N-acetyl-D-galactosamine; Dimer GalNAc-GlcA; Dimer GalNAc-IdoA; Dimer GalNAc-IdoA2S; N-acetyl-D-glucosamine; Adenine; Adenosine; Adenosylcobalamin; L-alanine; Alginic acid, polymer of (LGulA)3 (ManA)3; Amylopectin, 900 repeat units; amylose (n=300 repeat units, alpha-1,4-glc); D-Apiose (rare sugar in rhamnogalacturonan II); L-arabinose; Arabinan; Larch arabinogalactan; Arabinoxylan; Arabinotriose; L-arginine; Arsenobetaine; beta-glucans; n-butylamine; benzoate; Benzamide; calcium(2+); Cob(I)alamin; Cob(II)alamin; Cadmium; cellobiose; Citrate; Chloride; Carbon dioxide; Co2+; chromate; chondroitin sulfate A (GalNAc4S-GlcA) proteoglycan; Dimer GalNAc4S-GlcA; Not degradable product CSABCPASE_A/B, Gal4S-Gal-Xyl-L-Ser-protein; chondroitin sulfate B / dermatan sulfate (IdoA2S-GalNAc4S) proteoglycan; Dimer GalNAc4S-IdoA2S; chondroitin sulfate C (GalNAc6S-GlcA) proteoglycan; Dimer GalNAc6S-GlcA; Not degradable product CSABCPASE_C, Gal6S-Gal-Xyl-L-Ser-protein; crotonobetaine; Cu2+; L-cysteine; Cytidine; 2-deoxyadenosine; Deoxycytidine; Dextran 40, 1,6-alpha-D-Glucan; Dextrin; Deoxyguanosine; Diacetyl; Deoxyinosine; Dimethylamine; Deoxyuridine; Fe2+; Fe3+; Formate; D-Fructose; L-fucose; Fumarate; D-Galactose; Carob galactomannan; galactitol; D-Galacturonate; D-Glucosamine; Glucosamine 2,6-sulfate; gamma-butyrobetaine; glycolaldehyde; D-glucose; Konjac glucomannan; D-glucuronate; L-glutamate; glycine betaine; glycogen, structure 2 (glycogenin-1,6-{7[1,4-Glc], 4[1,4-Glc]}); glycogen, structure 4 (glycogenin-1,6-{2[1,4-Glc], [1,4-Glc]}); glycogen, structure 5 (glycogenin-2[1,4-Glc]); Guanosine; Oxidized glutathione; L-Guluronic acid; proton; Hydrogen; Water; Hydrogen sulfide; hyaluronan; hyaluronan degradation product 1; hyaluronan biosynthesis, precursor 1; Hg2+; Homogalacturonan, 100 galacturonate residues. Assumed to be methylated/ acetylated in every 5th residue. Citrus HG consists of 7... <Preview truncated at 128 characters>; heparan sulfate proteoglycan; Heparan sulfate degradation product 1; Heparan sulfate degradation product 10; Heparan sulfate degradation product 11; Heparan sulfate degradation product 12; Heparan sulfate degradation product 13; Heparan sulfate degradation product 14; Heparan sulfate degradation product 15; Heparan sulfate degradation product 2; Heparan sulfate degradation product 3; Heparan sulfate degradation product 4; Heparan sulfate degradation product 5; Heparan sulfate degradation product 6; Heparan sulfate degradation product 7; Heparan sulfate degradation product 8; Heparan sulfate degradation product 9; Undegradable product Heparan sulfate; L-iduronate; Indole; Inosine; Chicory inulin; Isobutyrate, 2-Methylpropanoate; Isocaproate; Isovalerate, 3-Methylbutanoate; potassium; 3-Deoxy-D-manno-2-octulosonate; Kestose (2 fru, 1 glc inulin-type fructo-oligosaccharide); Kestopentaose (4 fru, 1 glc inulin-type fructo-oligosaccharide); Kestotetraose (3 fru, 1 glc inulin-type fructo-oligosaccharide); D-lactate; L-lactate; Lactose; L-leucine; L-lysine; Maltose; maltotriose; D-Mannose; Alpha-mannan, yeast, has a MW of about 25000 (PMID: 5461381), equals ~ 140 mannose units. ID according to iMM904; D-Mannuronic acid; mannotriose (beta-1,4); methanol; L-methionine; magnesium; Mn2+; Menaquinone 7; Menaquinone 8; Sodium; Ammonium; L-Norvaline; O2.

Boundary reactions, extracellular space, both ways: octadecanoate (n-C18:0); phenylacetate; Lead; 2-phenylethanamine; pectins; Pectic galactan (potato), gal: arab-L: rmn: galur = 78: 9: 4: 9 (www.megazyme.com). Assumed to consist of 100 sugars per macromo... <Preview truncated at 128 characters>; L-phenylalanine; Protoheme; hydrogenphosphate; Propionate; Diphosphate; L-proline; D-Psicose; Putrescine; pullulan (n=1200 repeat units, alpha-1,4 and alph-1,6 bounds); Pyruvate; Raffinose; Potato rhamnogalacturonan I, MW assumed ~200000, 62 galur, 20 rmn, 12 gal, 3 arab-L, 1 xyl-D (www.megazyme.com, PMID: 16661590); Wine rhamnogalacturonan II, MW ~ 5-10 kDa, 37% galur, 16% rmn, 3% fuc-L, 11% arab-L, 6% gal, 5% glcur, 4% 2omfuc, 3% 2omxyl, 6% ... <Preview truncated at 128 characters>; D-ribose; L-Rhamnose; Salicin; L-serine; sulfate; Spermidine; Stachyose; Succinate; Sucrose; Thymidine; Trehalose; L-tryptophan; tetradecanoate (n-C14:0); Tyramine; uracil; Urea; Uridine; L-valine; Xanthine; aldehydo-D-xylose; Oat spelt xylan; Xyloglucan; Zinc.

Boundary reactions, cytosol, both ways: Produced biomass; Reduced glutathione.

Subsystem: Exchange/demand reaction